Tetrahydrofolate interconversion in Halalkalibacter wakoensis JCM 9140

Class: One-carbon metabolism. Proteins placed by automatic annotation (unreviewed entries).

Member: glycine hydroxymethyltransferase (EC 2.1.2.1). Genes: glyA (JCM9140_3356, W4Q689)
  (6R)-5,10-methylene-5,6,7,8-tetrahydrofolate + glycine + H2O = (6S)-5,6,7,8-tetrahydrofolate + L-serine [RHEA:15481]
Member: methenyltetrahydrofolate cyclohydrolase (EC 3.5.4.9); methylenetetrahydrofolate dehydrogenase (NADP(+)) (EC 1.5.1.5). Genes: folD (JCM9140_546, W4PY52)
  (6R)-5,10-methenyltetrahydrofolate + H2O = (6R)-10-formyltetrahydrofolate + H(+) [RHEA:23700]
  (6R)-5,10-methylene-5,6,7,8-tetrahydrofolate + NADP(+) = (6R)-5,10-methenyltetrahydrofolate + NADPH [RHEA:22812]
Other members. Genes: JCM9140_1080 (W4PZE0)
